# Protein biosynthesis > ribosome biogenesis > rRNA biosynthesis > post-transcriptional rRNA modification > pseudouridylation > H/ACA small nucleolar ribonucleoprotein (snoRNP) rRNA pseudouridylation complex > pseudouridine synthase component Nap57/CBF5

Organism: Tripterygium wilfordii
Source: MapMan bin assignment (PLAZA 5.0)

Genes assigned to this bin (2):
- TWI74G0240
- TWI53G1524

Identifier: 17.1.1.2.2.1.1
Parent bin: Protein biosynthesis > ribosome biogenesis > rRNA biosynthesis > post-transcriptional rRNA modification > pseudouridylation > H/ACA small nucleolar ribonucleoprotein (snoRNP) rRNA pseudouridylation complex
